N(7)-methylguanine-tRNA biosynthesis in Beijerinckia indica subsp. indica ATCC 9039

Class: tRNA modification. Proteins placed by automatic annotation (unreviewed entries).

Member: tRNA (guanine(46)-N(7))-methyltransferase (EC 2.1.1.33). Genes: trmB (Bind_1063, B2IIL3)
  guanosine(46) in tRNA + S-adenosyl-L-methionine = N(7)-methylguanosine(46) in tRNA + S-adenosyl-L-homocysteine [RHEA:42708]
